# Ina
Organism: Mus musculus (translated from human by orthology)
Evidence: text mining, prediction, high-throughput screens or automatic expansion of pathway diagrams; not curated as such by hand
Identifier: P46660
Protein name: Alpha-internexin

Text-mined or predicted regulation:
Prkdc (DNA-dependent protein kinase catalytic subunit) acts on Ina [NetworKIN; PMID 17570479]
Pou4f3 (POU domain, class 4, transcription factor 3) induces transcription of Ina [ExTRI, GEREDB; PMID 7852360, 8713067]
Pou4f2 (POU domain, class 4, transcription factor 2) induces transcription of Ina [ExTRI; PMID 7852360]
Transcription factors without a cited paper, each regulates transcription of Ina: Egr1, Fos, Hnf4a, Stat1, Tfap2c [PAZAR, DoRothEA confidence D]
Phosphorylation at Ser335 by Prkdc [KEA; PMID 17570479]